Chorismate biosynthesis in Aspergillus sclerotiicarbonarius CBS 121057

Class: Metabolic intermediate biosynthesis. Proteins placed by automatic annotation (unreviewed entries).

Sub-pathway: chorismate from D-erythrose 4-phosphate and phosphoenolpyruvate
Step 1 of 7: 3-deoxy-7-phosphoheptulonate synthase (EC 2.5.1.54). Genes: BO78DRAFT_348307 (A0A319ESQ0)
  D-erythrose 4-phosphate + phosphoenolpyruvate + H2O = 7-phospho-2-dehydro-3-deoxy-D-arabino-heptonate + phosphate [RHEA:14717]
Step 6 of 7: 3-phosphoshikimate 1-carboxyvinyltransferase (EC 2.5.1.19); 3-dehydroquinate synthase (EC 4.2.3.4); 3-dehydroquinate dehydratase (EC 4.2.1.10); shikimate dehydrogenase (NADP(+)) (EC 1.1.1.25); shikimate kinase (EC 2.7.1.71). Genes: BO78DRAFT_429326 (A0A319FHW1)
  3-phosphoshikimate + phosphoenolpyruvate = 5-O-(1-carboxyvinyl)-3-phosphoshikimate + phosphate [RHEA:21256]
  7-phospho-2-dehydro-3-deoxy-D-arabino-heptonate = 3-dehydroquinate + phosphate [RHEA:21968]
  3-dehydroquinate = 3-dehydroshikimate + H2O [RHEA:21096]
  shikimate + NADP(+) = 3-dehydroshikimate + NADPH + H(+) [RHEA:17737]
  shikimate + ATP = 3-phosphoshikimate + ADP + H(+) [RHEA:13121]
Step 7 of 7: chorismate synthase (EC 4.2.3.5). Genes: BO78DRAFT_398624 (A0A319E4A7)
  5-O-(1-carboxyvinyl)-3-phosphoshikimate = chorismate + phosphate [RHEA:21020]
